Organism: Xanthomonas populi. Proteins placed by automatic annotation (unreviewed entries).

Other members. Genes: efp (XpopCFBP1817_08090, A0A2S7ERG9)

Pathway: polypeptide chain elongation (protein biosynthesis) in Xanthomonas populi.
